MapMan bin: Nutrient uptake > transition metal homeostasis > transport > zinc cation transporter (Zn-CDF)
Species: Marchantia polymorpha
Database: MapMan bin assignment (MapMan store resource 538)
Identifier: 25.4.4.6
Parent bin: Nutrient uptake > transition metal homeostasis > transport

Genes assigned to this bin (5):
mapoly0001s0078 mapoly0031s0152 mapoly0046s0119 mapoly0059s0099 mapoly0085s0089
